Organism: Sphingomonas taxi. Proteins placed by automatic annotation (unreviewed entries).

Sub-pathway: N(2)-acetyl-L-ornithine from L-glutamate
Step 1 of 4: amino-acid N-acetyltransferase (EC 2.3.1.1); glutamate N-acetyltransferase (EC 2.3.1.35). Genes: argJ (MC45_04675, A0A097EK95)
  L-glutamate + acetyl-CoA = N-acetyl-L-glutamate + CoA + H(+) [RHEA:24292]
  N(2)-acetyl-L-ornithine + L-glutamate = N-acetyl-L-glutamate + L-ornithine [RHEA:15349]
Step 2 of 4: acetylglutamate kinase (EC 2.7.2.8). Genes: argB (MC45_12160, A0A097EHJ1)
  N-acetyl-L-glutamate + ATP = N-acetyl-L-glutamyl 5-phosphate + ADP [RHEA:14629]
Step 3 of 4: N-acetyl-gamma-glutamyl-phosphate reductase (EC 1.2.1.38). Genes: argC (MC45_04300, A0A097EDU4)
  N-acetyl-L-glutamate 5-semialdehyde + phosphate + NADP(+) = N-acetyl-L-glutamyl 5-phosphate + NADPH + H(+) [RHEA:21588]
Step 4 of 4: acetylornithine transaminase (EC 2.6.1.11). Genes: argD (MC45_09115, A0A097EG17)
  N(2)-acetyl-L-ornithine + 2-oxoglutarate = N-acetyl-L-glutamate 5-semialdehyde + L-glutamate [RHEA:18049]

Sub-pathway: carbamoyl phosphate from bicarbonate
Step 1 of 1: carbamoyl-phosphate synthase (glutamine-hydrolyzing) (EC 6.3.5.5). Genes: carA (MC45_06245, A0A097EER7)
  hydrogencarbonate + L-glutamine + 2 ATP + H2O = carbamoyl phosphate + L-glutamate + 2 ADP + phosphate + 2 H(+) [RHEA:18633]
  L-glutamine + H2O = L-glutamate + NH4(+) [RHEA:15889]
Step 1 of 1: carbamoyl-phosphate synthase (glutamine-hydrolyzing) (EC 6.3.5.5); carbamoyl-phosphate synthase (ammonia) (EC 6.3.4.16). Genes: carB (MC45_06235, A0A097EEQ9)
  hydrogencarbonate + L-glutamine + 2 ATP + H2O = carbamoyl phosphate + L-glutamate + 2 ADP + phosphate + 2 H(+) [RHEA:18633]
  hydrogencarbonate + NH4(+) + 2 ATP = carbamoyl phosphate + 2 ADP + phosphate + 2 H(+) [RHEA:18029]

Sub-pathway: L-arginine from L-ornithine and carbamoyl phosphate
Step 2 of 3: argininosuccinate synthase (EC 6.3.4.5). Genes: argG (MC45_07930, A0A097EFH2)
  L-citrulline + L-aspartate + ATP = 2-(N(omega)-L-arginino)succinate + AMP + diphosphate + H(+) [RHEA:10932]
Step 3 of 3: argininosuccinate lyase (EC 4.3.2.1). Genes: argH (MC45_13335, A0A097EKZ3)
  2-(N(omega)-L-arginino)succinate = fumarate + L-arginine [RHEA:24020]

Pathway: L-arginine biosynthesis (amino-acid biosynthesis) in Sphingomonas taxi.
